pelargonidin conjugates biosynthesis

Organism: Oryza punctata
Source: OpunctataCyc enzyme list, placed on PMN pathways by enzyme name (computationally predicted pathway/genome database)

Reactions in order:
1. UDP-β-L-rhamnose + pelargonidin-3-O-β-D-glucoside => pelargonidin-3-O-rutinoside + UDP + H+ (EC 2.4.1.-; RXN-7830)
   no enzyme is linked to this step in the database
2. UDP-α-D-glucose + pelargonidin-3-O-rutinoside => pelargonidin-3-O-rutinoside-5-O-β-D-glucoside + UDP + H+ (EC 2.4.1.116; RXN-7832)
   no enzyme is linked to this step in the database
3. pelargonidin-3-O-β-D-glucoside + UDP-α-D-glucose => pelargonidin-3,5-di-O-β-D-glucoside + UDP (EC 2.4.1; RXN-7828)
   no enzyme is linked to this step in the database
4. pelargonidin-3-O-β-D-glucoside + malonyl-CoA => pelargonidin-3-O-(6-O-malonyl-β-D-glucoside) + coenzyme A (EC 2.3.1.171; RXN-7834)
   enzyme: pelargonidin 3-O-glucoside 6\"-O-malonyltransferase, encoded by OPUNC10G08040, OPUNC07G10420
5. pelargonidin-3-O-β-D-glucoside + (E)-caffeoyl-CoA => pelargonidin 3-O-β-D-caffeoylglucoside + pelargonidin 3-O-β-D-caffeoylglucoside + coenzyme A (EC 2.3.1; RXN-7997)
   enzyme: pelargonidin 3-O-glucoside 6''-O-caffeoyltransferase, encoded by OPUNC04G24300
6. (E)-4-coumaroyl-CoA + pelargonidin-3-O-β-D-glucoside => pelargonidin 3-O-β-D-p-coumaroylglucoside + coenzyme A (EC 2.3.1.-; RXN-7998)
   enzyme: pelargonidin 3-O-glucoside 6''-O-p-coumaroyltransferase, encoded by OPUNC04G24300

Genes (3): OPUNC10G08040, OPUNC07G10420, OPUNC04G24300

Identifier: PWY-5139
Pathway class: Anthocyanin Biosynthesis
Part of: superpathway of anthocyanin biosynthesis (from pelargonidin 3-O-glucoside)
Linked pathways: pelargonidin-3,5-di-O-β-D-glucoside -> salvianin biosynthesis
Expected taxonomic range: Magnoliopsida
Expected taxonomic range: Magnoliopsida
References: PMID 10066805, 10845463, 12481098, 11905966, 751641, 680134

Summary (from the reference record of this pathway):
General background: Anthocyanins are produced in two distinguished sets of reactions, the first one (early-stage) leading to the first stable anthocyanidin, i.e. anthocyanidin-3-O-glucosides (anthocyanin biosynthesis) and the second one (late-stage) comprising further modification of those compounds such as glycosylation, acylation and methylation (this pathway). These late-stage reactions are concerned with fine adjustment for a variety of floral color which is diverse and less understood than the steps involved in the early-stage reactions [PMID 10066805] [PMID 10845463]. The decoration of pelargonidin (this pathway) is typical for a variety of plants such as Perilla frutescens, Verbena hybrida, Silene dioica [PMID 10066805] and Dahlia variabilis [PMID 12481098]. Many of the above mentioned plants are characterized by anthocyanins that are intermediately 5-O-glucosylated. About the pathway: All the modifications of the anthocyanidin-3-O-glucosides contribute to the stability of the anthocyanins and/or the refinement of the colors which appear in flowers and fruits. The 5-O-glucosylation of anthocyanidin-3-O-glucosides, catalyzed by the anthocyanin 5-O-glucosyltransferase (5-GT) does not significantly change the color of anthocyanins but is important for further modification of anthocyanin molecules [PMID 11905966] [PMID 10066805]. It has been discussed that these modifications increase the stability and color variation towards purple hues by inter- and intramolecular stacking of the anthocyanins with polyphenols. A significant contribution to intensification of color and color shift towards blue is accomplished by aromatic acylation with hydroxycinnamic acids of the anthocyanin molecules due to a bathochromic shift. The enzyme catalyzing this step, anthocyanin 3-O-glucoside-6"-O-acyltransferase has been characterized in Perilla frutescens [PMID 10845463]. The exact metabolic succession of aromatic acylation (C-ring 3-position, A-ring 5-position) of the anthocyanin glucosides (mono-, diglucoside) is not known and may depend on the species involved (compare salvianin biosynthesis and gentiodelphin biosynthesis). The other type of acylation that commonly contributes to furnish anthocyanins and many other secondary metabolites, i.e. aliphatic acylation, such as malonylation is thought to enhance pigment solubility in water, protect the anthocyanins from enzymatic degradation and facilitates the uptake of anthocyanins into vacuoles. The malonylation of anthocyanins, for instance catalyzed by the anthocyanidin 3-O-glucoside-6"-O-malonyltransferase [PMID 12481098] generally occurs under strict regiocontrol during the late stage of their biosynthesis. Other modifications of the anthocyanins involve further glycosylations catalyzed by anthocyanidin 3-O-glucoside-6"-O-rhamnosyltransferase and anthocyanidin 3-O-rutinoside-5-O-glucosyltransferase [PMID 751641]. Rhamnosylation appears to be a frequent step altering the structure of compounds and the nucleoside has been shown to be produced in plants, e.g. in red campion [PMID 680134].
